A KEGG organism pathway
Organism: Paracoccus zhejiangensis (Prokaryotes > Bacteria > Alphaproteobacteria > Paracoccus)
Projected from a reference pathway through KEGG orthologs, so not all of it need apply to this organism.

[Reaction sequence 1]
(1) Phosphoenolpyruvate + D-Erythrose 4-phosphate => 2-Dehydro-3-deoxy-D-arabino-heptonate 7-phosphate. Phosphoenolpyruvate + D-Erythrose 4-phosphate + H2O <=> 2-Dehydro-3-deoxy-D-arabino-heptonate 7-phosphate + Orthophosphate (R01826, EC 2.5.1.54). Catalysed by 3-deoxy-7-phosphoheptulonate synthase: CX676_02400.
(2) 2-Dehydro-3-deoxy-D-arabino-heptonate 7-phosphate => 3-Dehydroquinate. 2-Dehydro-3-deoxy-D-arabino-heptonate 7-phosphate <=> 3-Dehydroquinate + Orthophosphate (R03083, EC 4.2.3.4). Catalysed by 3-dehydroquinate synthase: CX676_02490.
(3) 3-Dehydroquinate <=> 3-Dehydroshikimate. 3-Dehydroquinate <=> 3-Dehydroshikimate + H2O (R03084, EC 4.2.1.10). Catalysed by 3-dehydroquinate dehydratase II: aroQ (CX676_18180).
(4) 3-Dehydroshikimate <=> Shikimate. Shikimate + NADP+ <=> 3-Dehydroshikimate + NADPH + H+ (R02413, EC 1.1.1.25). Catalysed by shikimate dehydrogenase: CX676_13760.
(5) Shikimate => Shikimate 3-phosphate. ATP + Shikimate <=> ADP + Shikimate 3-phosphate (R02412, EC 2.7.1.71). Catalysed by shikimate kinase: CX676_02495.
(6) Shikimate 3-phosphate <=> 5-O-(1-Carboxyvinyl)-3-phosphoshikimate. Phosphoenolpyruvate + Shikimate 3-phosphate <=> Orthophosphate + 5-O-(1-Carboxyvinyl)-3-phosphoshikimate (R03460, EC 2.5.1.19). Catalysed by 3-phosphoshikimate 1-carboxyvinyltransferase: aroA (CX676_03485).
(7) 5-O-(1-Carboxyvinyl)-3-phosphoshikimate => Chorismate. 5-O-(1-Carboxyvinyl)-3-phosphoshikimate <=> Chorismate + Orthophosphate (R01714, EC 4.2.3.5). Catalysed by chorismate synthase: CX676_12930.

[Reaction sequence 2]
(1) Chorismate => Anthranilate. Chorismate + Ammonia <=> Anthranilate + Pyruvate + H2O (R00985, EC 4.1.3.27). Catalysed by anthranilate synthase component I: CX676_06460; anthranilate synthase component II: CX676_06480. Alternatively: Chorismate + L-Glutamine <=> Anthranilate + Pyruvate + L-Glutamate (R00986, EC 4.1.3.27). Catalysed by anthranilate synthase component I: CX676_06460; anthranilate synthase component II: CX676_06480.
(2) Anthranilate <=> N-(5-Phospho-D-ribosyl)anthranilate. N-(5-Phospho-D-ribosyl)anthranilate + Diphosphate <=> Anthranilate + 5-Phospho-alpha-D-ribose 1-diphosphate (R01073, EC 2.4.2.18). Catalysed by anthranilate phosphoribosyltransferase: trpD (CX676_06485).
(3) N-(5-Phospho-D-ribosyl)anthranilate <=> 1-(2-Carboxyphenylamino)-1-deoxy-D-ribulose 5-phosphate (R03509, EC 5.3.1.24). Catalysed by phosphoribosylanthranilate isomerase: CX676_03275.
(4) 1-(2-Carboxyphenylamino)-1-deoxy-D-ribulose 5-phosphate <=> Indoleglycerol phosphate. 1-(2-Carboxyphenylamino)-1-deoxy-D-ribulose 5-phosphate <=> Indoleglycerol phosphate + CO2 + H2O (R03508, EC 4.1.1.48). Catalysed by indole-3-glycerol phosphate synthase: CX676_06495.
(5) Indoleglycerol phosphate <=> L-Tryptophan. L-Serine + Indoleglycerol phosphate <=> L-Tryptophan + D-Glyceraldehyde 3-phosphate + H2O (R02722, EC 4.2.1.20). Catalysed by tryptophan synthase alpha chain: CX676_03185; tryptophan synthase beta chain: trpB (CX676_03285).

[Reaction sequence 3]
(1) Chorismate <=> Prephenate (R01715, EC 5.4.99.5). Catalysed by chorismate mutase: CX676_18025.
(2) Prephenate => Phenylpyruvate. Prephenate <=> Phenylpyruvate + H2O + CO2 (R01373, EC 4.2.1.51). Catalysed by prephenate dehydratase: CX676_05155.
(3) Phenylpyruvate <=> L-Phenylalanine. L-Phenylalanine + 2-Oxoglutarate <=> Phenylpyruvate + L-Glutamate (R00694, EC 2.6.1.1, 2.6.1.9). Catalysed by aspartate aminotransferase: CX676_01205; aspartate aminotransferase: CX676_16825; histidinol-phosphate aminotransferase: CX676_05195, CX676_07420.

[Reaction sequence 4]
(1) Chorismate <=> Prephenate. Reaction R01715 (CX676_18025), as in step 1 of reaction sequence 3.
(2) Prephenate <=> 3-(4-Hydroxyphenyl)pyruvate. Prephenate + NAD+ <=> 3-(4-Hydroxyphenyl)pyruvate + CO2 + NADH + H+ (R01728, EC 1.3.1.12). Catalysed by cyclohexadieny/prephenate dehydrogenase: CX676_05200; prephenate dehydrogenase: CX676_11240.
(3) 3-(4-Hydroxyphenyl)pyruvate <=> L-Tyrosine. L-Tyrosine + 2-Oxoglutarate <=> 3-(4-Hydroxyphenyl)pyruvate + L-Glutamate (R00734, EC 2.6.1.1, 2.6.1.9). Catalysed by aspartate aminotransferase: CX676_01205; aspartate aminotransferase: CX676_16825; histidinol-phosphate aminotransferase: CX676_05195, CX676_07420.

[Further reactions]
  L-Arogenate => L-Tyrosine. L-Arogenate + NAD+ <=> L-Tyrosine + CO2 + NADH + H+ (R00732, EC 1.3.1.43). Catalysed by cyclohexadieny/prephenate dehydrogenase: CX676_05200.
  L-Arogenate => L-Phenylalanine. L-Arogenate <=> L-Phenylalanine + H2O + CO2 (R00691, EC 4.2.1.51). Catalysed by prephenate dehydratase: CX676_05155.
  3-Dehydroshikimate => 3,4-Dihydroxybenzoate. 3-Dehydroshikimate <=> 3,4-Dihydroxybenzoate + H2O (R01627, EC 4.2.1.118). Catalysed by 3-dehydroshikimate dehydratase: CX676_15715.
  Shikimate <=> 3-Dehydroshikimate. Shikimate + NAD+ <=> 3-Dehydroshikimate + NADH + H+ (R06847, EC 1.1.1.24). Catalysed by quinate/shikimate dehydrogenase (NAD+): CX676_15720.
  Indoleglycerol phosphate <=> Indole. Indoleglycerol phosphate <=> Indole + D-Glyceraldehyde 3-phosphate (R02340, EC 4.2.1.20). Catalysed by tryptophan synthase alpha chain: CX676_03185; tryptophan synthase beta chain: trpB.
  Indole => L-Tryptophan. L-Serine + Indole <=> L-Tryptophan + H2O (R00674, EC 4.2.1.20). Catalysed by tryptophan synthase alpha chain: CX676_03185; tryptophan synthase beta chain: trpB.
  Quinate <=> 3-Dehydroquinate. Quinate + NAD+ <=> 3-Dehydroquinate + NADH + H+ (R01872, EC 1.1.1.24). Catalysed by quinate/shikimate dehydrogenase (NAD+): CX676_15720.

[Compounds on the reference map, across all species]
Phosphoenolpyruvate; L-Tryptophan; L-Phenylalanine; L-Tyrosine; Anthranilate; 5-Phospho-alpha-D-ribose 1-diphosphate; Phenylpyruvate; 3,4-Dihydroxybenzoate; Chorismate; Prephenate; D-Erythrose 4-phosphate; Quinate; D-Fructose 1,6-bisphosphate; L-Aspartate 4-semialdehyde; Indole; Shikimate; 3-Hydroxybenzoate; L-Arogenate; 3-Dehydroquinate; D-Fructose 1-phosphate; 3-(4-Hydroxyphenyl)pyruvate; 5-O-(1-Carboxyvinyl)-3-phosphoshikimate; 1-(2-Carboxyphenylamino)-1-deoxy-D-ribulose 5-phosphate; 3-Dehydroshikimate; Shikimate 3-phosphate; Indoleglycerol phosphate; N-(5-Phospho-D-ribosyl)anthranilate; 2-Dehydro-3-deoxy-D-arabino-heptonate 7-phosphate; 6-Deoxy-5-ketofructose 1-phosphate; 2-Amino-3,7-dideoxy-D-threo-hept-6-ulosonic acid; L-Homophenylalanine; 2-Oxo-4-phenylbutyric acid; 2-Benzylmalic acid; 3-Benzylmalic acid; (4R,5R)-4,5-Dihydroxycyclohexa-1(6),2-diene-1-carboxylate

Name of this pathway: Phenylalanine, tyrosine and tryptophan biosynthesis - Paracoccus zhejiangensis
KEGG pathway pzh00400
Class: Metabolism > Amino acid metabolism

[Modules complete in this genome]
  Shikimate pathway, phosphoenolpyruvate + erythrose-4P => chorismate (M00022)
  Tryptophan biosynthesis, chorismate => tryptophan (M00023)

[Related pathways]
  Glycolysis / Gluconeogenesis; Pentose phosphate pathway; Ubiquinone and other terpenoid-quinone biosynthesis; Tyrosine metabolism; Phenylalanine metabolism; Benzoate degradation; Tryptophan metabolism; Carbon fixation by Calvin cycle; Folate biosynthesis; Biosynthesis of siderophore group nonribosomal peptides
